Glycogen biosynthesis in Polaribacter butkevichii

Class: Glycan biosynthesis. Proteins placed by automatic annotation (unreviewed entries).

Other members. Genes: glgB (BTO14_15345, A0A2P6C8X1)
